A KEGG organism pathway
Organism: Mycobacterium ostraviense (Prokaryotes > Bacteria > Actinomycetota > Mycobacterium)
Derived from the reference map by orthology, which does not show that the pathway is active here.
Only part of this genome's gene assignments is listed here.

## Genes
- LTS72_16480: RNA degradosome polyphosphate kinase [K00937; EC 2.7.4.1]
- eno (LTS72_02945): phosphopyruvate hydratase [K01689; EC 4.2.1.11]
- rho (LTS72_04820): transcription termination factor Rho [K03628]
- dnaK (LTS72_22755): molecular chaperone DnaK [K04043]
- groL (LTS72_20020): chaperonin GroEL [K04077; EC 5.6.1.7]
- groL (LTS72_22215): chaperonin GroEL [K04077; EC 5.6.1.7]
- ppk2 (LTS72_18710): polyphosphate kinase 2 [K22468; EC 2.7.4.34]

Name of this pathway: RNA degradation - Mycobacterium ostraviense
KEGG pathway mot03018
Class: Genetic Information Processing > Folding, sorting and degradation

The correct processing, quality control and turnover of cellular RNA molecules are critical to many aspects in the expression of genetic information. In eukaryotes, two major pathways of mRNA decay exist and both pathways are initiated by poly(A) shortening of the mRNA. In the 5' to 3' pathway, this is followed by decapping which then permits the 5' to 3' exonucleolytic degradation of transcripts. In the 3' to 5' pathway, the exosome, a large multisubunit complex, plays a key role. The exosome exists in archaeal cells, too. In bacteria, endoribonuclease E, a key enzyme involved in RNA decay and processing, organizes a protein complex called degradosome. RNase E or R interacts with the phosphate-dependent exoribonuclease polynucleotide phosphorylase, DEAD-box helicases, and additional factors in the RNA-degrading complex.
